Campylobacter concisus H16O-S1

Carbohydrate-active enzymes of this genome, by CAZy family (locus or protein name [GenBank protein]).
Taxonomy ID: 199
Lineage: cellular organisms; Bacteria; Pseudomonadati; Campylobacterota; Epsilonproteobacteria; Campylobacterales; Campylobacteraceae; Campylobacter
Glycoside Hydrolases (GH) in 4 proteins; GlycosylTransferases (GT) in 30 proteins; Carbohydrate Esterases (CE) in 1 proteins; Carbohydrate-Binding Modules (CBM) in 1 proteins

GH3 (1): CVS89_05635 [QPH97751.1]
GH23 (1): CVS89_03325 [QPH97311.1]
GH23+CBM50+CBM50 (1): CVS89_03230 [QPH97292.1]
GHnc (1): CVS89_03075 [QPH97265.1]
GT2 (3): CVS89_07625 [QPH98112.1]; CVS89_07925 [QPH98169.1]; CVS89_02035 [QPH97068.1]
GT4 (12): CVS89_07935 [QPH98171.1]; CVS89_07600 (PglA) [QPH98107.1]; CVS89_07615 [QPH98110.1]; CVS89_07760 [QPH98137.1]; CVS89_02275 [QPH97113.1]; CVS89_07745 [QPH98134.1]; CVS89_07950 [QPH98174.1]; CVS89_07610 [QPH98109.1]; CVS89_02150 [QPH97089.1]; CVS89_07620 [QPH98111.1]; CVS89_07755 [QPH98136.1]; CVS89_02265 (fragment) [QPH97111.1]
GT9 (3): CVS89_02155 (WaaF) [QPH97090.1]; CVS89_07930 (RfaQ) [QPH98170.1]; CVS89_07915 (WaaC) [QPH98167.1]
GT19 (1): CVS89_07520 [QPH98091.1]
GT25 (1): CVS89_07630 [QPH98113.1]
GT28 (1): CVS89_05255 (MurG) [QPH97677.1]
GT30 (1): CVS89_04920 [QPH97614.1]
GT51 (2): CVS89_06570 [QPH97915.1]; CVS89_05305 (PbpC) [QPH97687.1]
GT66 (2): CVS89_07640 [QPH98115.1]; CVS89_07605 [QPH98108.1]
GT119 (2): CVS89_02750 [QPH97204.1]; CVS89_05260 [QPH97678.1]
GT121 (2): CVS89_07955 [QPH98175.1]; CVS89_02270 [QPH97112.1]
CE11 (1): CVS89_02470 [QPH97152.1]